Organism: Microvirga tunisiensis. Proteins placed by automatic annotation (unreviewed entries).

Sub-pathway: heme A from heme O
Step 1 of 1: heme a synthase (EC 1.17.99.9). Genes: ctaA (FS320_23955, A0A5N7MMK9)
  Fe(II)-heme o + 2 A + H2O = Fe(II)-heme a + 2 AH2 [RHEA:63388]

Pathway: heme A biosynthesis (porphyrin-containing compound metabolism) in Microvirga tunisiensis.
